Tetrahydrofolate biosynthesis in Roseovarius aestuarii

Class: Cofactor biosynthesis. Proteins placed by automatic annotation (unreviewed entries).

Sub-pathway: 7,8-dihydrofolate from 2-amino-4-hydroxy-6-hydroxymethyl-7,8-dihydropteridine diphosphate and 4-aminobenzoate
Step 1 of 2: dihydropteroate synthase (EC 2.5.1.15). Genes: folP (ROA7745_04066, A0A1X7BX32)
  (7,8-dihydropterin-6-yl)methyl diphosphate + 4-aminobenzoate = 7,8-dihydropteroate + diphosphate [RHEA:19949]
Step 2 of 2: tetrahydrofolate synthase (EC 6.3.2.17). Genes: folC (ROA7745_01337, A0A1X7BPR2)
  (6S)-5,6,7,8-tetrahydrofolyl-(gamma-L-Glu)(n) + L-glutamate + ATP = (6S)-5,6,7,8-tetrahydrofolyl-(gamma-L-Glu)(n+1) + ADP + phosphate + H(+) [RHEA:10580]

Not placed at a step:
Other members. Genes: folK (ROA7745_03101, A0A1X7BU96)
